A KEGG organism pathway
Organism: Pseudomonas khavaziana (Prokaryotes > Bacteria > other Gammaproteobacteria > Pseudomonas)
Genes are placed on KEGG's reference pathway by orthology. The organism may not use every step.
Only part of this genome's gene assignments is listed here.

Reactions
* L-Tyrosine => L-Tyrosyl-tRNA(Tyr). ATP + L-Tyrosine + tRNA(Tyr) <=> AMP + Diphosphate + L-Tyrosyl-tRNA(Tyr) (R02918, EC 6.1.1.1). Catalysed by tyrosyl-tRNA synthetase: tyrS (QYQ93_26405).
* L-Alanine => L-Alanyl-tRNA. ATP + L-Alanine + tRNA(Ala) <=> AMP + Diphosphate + L-Alanyl-tRNA (R03038, EC 6.1.1.7). Catalysed by alanyl-tRNA synthetase: alaS (QYQ93_22330).
* L-Arginine => L-Arginyl-tRNA(Arg). ATP + L-Arginine + tRNA(Arg) <=> AMP + Diphosphate + L-Arginyl-tRNA(Arg) (R03646, EC 6.1.1.19). Catalysed by arginyl-tRNA synthetase: argS (QYQ93_02885).
* L-Asparaginyl-tRNA(Asn) => L-Aspartyl-tRNA(Asn). L-Asparaginyl-tRNA(Asn) + L-Glutamate + Orthophosphate + ADP <=> L-Aspartyl-tRNA(Asn) + L-Glutamine + ATP + H2O (R04212, EC 6.3.5.6). Catalysed by aspartyl-tRNA(Asn)/glutamyl-tRNA(Gln) amidotransferase subunit A: gatA (QYQ93_05265); aspartyl-tRNA(Asn)/glutamyl-tRNA(Gln) amidotransferase subunit B: gatB (QYQ93_05260); aspartyl-tRNA(Asn)/glutamyl-tRNA(Gln) amidotransferase subunit C: gatC (QYQ93_05270).
* L-Cysteine => L-Cysteinyl-tRNA(Cys). ATP + L-Cysteine + tRNA(Cys) <=> AMP + Diphosphate + L-Cysteinyl-tRNA(Cys) (R03650, EC 6.1.1.16). Catalysed by cysteinyl-tRNA synthetase: cysS (QYQ93_17970).
* Glutaminyl-tRNA => L-Glutamyl-tRNA(Gln). Glutaminyl-tRNA + L-Glutamate + Orthophosphate + ADP <=> L-Glutamyl-tRNA(Gln) + L-Glutamine + ATP + H2O (R03905, EC 6.3.5.7). Catalysed by aspartyl-tRNA(Asn)/glutamyl-tRNA(Gln) amidotransferase subunit A: gatA; aspartyl-tRNA(Asn)/glutamyl-tRNA(Gln) amidotransferase subunit B: gatB; aspartyl-tRNA(Asn)/glutamyl-tRNA(Gln) amidotransferase subunit C: gatC.
* Glycine => Glycyl-tRNA(Gly). ATP + Glycine + tRNA(Gly) <=> AMP + Diphosphate + Glycyl-tRNA(Gly) (R03654, EC 6.1.1.14). Catalysed by glycyl-tRNA synthetase alpha chain: glyQ (QYQ93_00985); glycyl-tRNA synthetase beta chain: glyS (QYQ93_00980).
* L-Histidine => L-Histidyl-tRNA(His). ATP + L-Histidine + tRNA(His) <=> AMP + Diphosphate + L-Histidyl-tRNA(His) (R03655, EC 6.1.1.21). Catalysed by histidyl-tRNA synthetase: hisS (QYQ93_23920).
* L-Isoleucine => L-Isoleucyl-tRNA(Ile). ATP + L-Isoleucine + tRNA(Ile) <=> AMP + Diphosphate + L-Isoleucyl-tRNA(Ile) (R03656, EC 6.1.1.5). Catalysed by isoleucyl-tRNA synthetase: ileS (QYQ93_04775).
* L-Leucine => L-Leucyl-tRNA. ATP + L-Leucine + tRNA(Leu) <=> AMP + Diphosphate + L-Leucyl-tRNA (R03657, EC 6.1.1.4). Catalysed by leucyl-tRNA synthetase: leuS (QYQ93_25625).
* L-Lysine => L-Lysyl-tRNA. ATP + L-Lysine + tRNA(Lys) <=> AMP + Diphosphate + L-Lysyl-tRNA (R03658, EC 6.1.1.6). Catalysed by lysyl-tRNA synthetase, class II: lysS (QYQ93_07105).
* L-Methionine => L-Methionyl-tRNA. ATP + L-Methionine + tRNA(Met) <=> AMP + Diphosphate + L-Methionyl-tRNA (R03659, EC 6.1.1.10). Catalysed by methionyl-tRNA synthetase: metG (QYQ93_06730).
* L-Methionyl-tRNA + 10-Formyltetrahydrofolate <=> Tetrahydrofolate + N-Formylmethionyl-tRNA (R03940, EC 2.1.2.9). Catalysed by methionyl-tRNA formyltransferase: fmt (QYQ93_01015).
* L-Phenylalanine => L-Phenylalanyl-tRNA(Phe). ATP + L-Phenylalanine + tRNA(Phe) <=> AMP + Diphosphate + L-Phenylalanyl-tRNA(Phe) (R03660, EC 6.1.1.20). Catalysed by phenylalanyl-tRNA synthetase alpha chain: pheS (QYQ93_19170); phenylalanyl-tRNA synthetase beta chain: pheT (QYQ93_19165).
* L-Serine => L-Seryl-tRNA(Ser). ATP + L-Serine + tRNA(Ser) <=> AMP + Diphosphate + L-Seryl-tRNA(Ser) (R03662, EC 6.1.1.11). Catalysed by seryl-tRNA synthetase: serS (QYQ93_17620).
* L-Threonine => L-Threonyl-tRNA(Thr). ATP + L-Threonine + tRNA(Thr) <=> AMP + Diphosphate + L-Threonyl-tRNA(Thr) (R03663, EC 6.1.1.3). Catalysed by threonyl-tRNA synthetase: thrS (QYQ93_19190).
* L-Aspartate => L-Aspartyl-tRNA(Asp). tRNA(Asp) + L-Aspartate + ATP <=> L-Aspartyl-tRNA(Asp) + Diphosphate + AMP (R05577, EC 6.1.1.12). Catalysed by aspartyl-tRNA synthetase: aspS (QYQ93_23215).
* L-Glutamate => L-Glutamyl-tRNA(Glu). tRNA(Glu) + L-Glutamate + ATP <=> L-Glutamyl-tRNA(Glu) + Diphosphate + AMP (R05578, EC 6.1.1.17). Catalysed by glutamyl-tRNA synthetase: gltX (QYQ93_19505).
* L-Serine => L-Seryl-tRNA(Sec). ATP + L-Serine + tRNA(Sec) <=> AMP + Diphosphate + L-Seryl-tRNA(Sec) (R08218, EC 6.1.1.11). Catalysed by seryl-tRNA synthetase: serS.

This pathway is Aminoacyl-tRNA biosynthesis - Pseudomonas khavaziana.
KEGG pathway pkv00970
Class: Genetic Information Processing > Translation
